Gut microbiome atlas model msp_1267: D-Arginine and D-ornithine metabolism
Organism: unclassified Ruminococcaceae (metagenomic species pangenome msp_1267)
3 reactions.
The model file names no subsystems; reactions are grouped by the subsystem or pathway that their identifiers have in BiGG, VMH, KEGG or MetaCyc, so a group may be only a fragment of its pathway.

1. D-threo-2,4-diaminopentanoate:NADP+ oxidoreductase(phosphorylating) (rxn02931), EC 1.2.1.12, 1.4.1.12
   H2O + NADP + 2,4-Diaminopentanoate ⇌ NADPH + NH3 + H+ + 2-Amino-4-oxopentanoate  (cytosol)

2. D-Ornithine:2-oxoglutarate aminotransferase (rxn06168), EC 2.6.1.21
   D-Ornithine + 2-Oxo acid ⇌ H+ + 2-Oxo-5-aminovalerate + D-Amino acid  (cytosol)

3. D-Arginine:2-oxoglutarate aminotransferase (rxn06281), EC 2.6.1.21
   D-Arginine + 2-Oxo acid ⇌ H+ + 2-Oxo-5-guanidinopentanoate + D-Amino acid  (cytosol)